FMN biosynthesis in Candidatus Accumulibacter adjunctus

Class: Cofactor biosynthesis. Proteins placed by automatic annotation (unreviewed entries).

Sub-pathway: FMN from riboflavin (ATP route)
Step 1 of 1: riboflavin kinase (EC 2.7.1.26); FAD synthase (EC 2.7.7.2). Genes: ribF (AW08_01046, A0A011PQX5)
  riboflavin + ATP = FMN + ADP + H(+) [RHEA:14357]
  FMN + ATP + H(+) = FAD + diphosphate [RHEA:17237]
